EMBL GEMs Gordonia neofelifaecis NRRL B 59395: Redox Metabolism
Organism: Gordonia neofelifaecis NRRL B 59395
9 reactions and 12 genes.
The model file names no subsystems; reactions are grouped by the subsystem or pathway that their identifiers have in BiGG, VMH, KEGG or MetaCyc, so a group may be only a fragment of its pathway.

- Mycothiol (reduced) + Bimane => 2 H+ + Bimane conjugated mycothiol (mtb) in the cytosol. BMNMSHS, no gene assigned.
- ATP + L-Cysteine + 1D-myo-inositol 2-deoxy-D-glucopyranoside => AMP + 2 H+ + Diphosphate + Cys-1D-myo-inositol 2-deoxy-D-glucopyranoside in the cytosol. Cys-1D-myo-inositol 2-deoxy-D-glucopyranoside synthase, encoded by WP_009678258.1.
- 2 H+ [cytosol] + Menaquinol 8 [cytosol] + 0.5 O2 [cytosol] => H2O [cytosol] + Menaquinone 8 [cytosol] + 2 H+ [extracellular space]. CYTBD2, encoded by WP_009680476.1 and WP_009680477.1 and WP_009680478.1 and WP_040518682.1.
- Nicotinamide adenine dinucleotide phosphate + 2 Mycothiol (reduced) <=> H+ + Nicotinamide adenine dinucleotide phosphate - reduced + Mycothiol (oxidized - dimer) in the cytosol. MYCTR, encoded by WP_009678893.1.
- Oxidized glutathione + 2 Mycothiol (reduced) <=> 2 Reduced glutathione + Mycothiol (oxidized - dimer) in the cytosol. MYCTR2, encoded by WP_009678893.1.
- Hydrogen peroxide + Methanol => Formaldehyde + 2 H2O in the cytosol. Peroxidase (multiple substrates) (EC 1.11.1.7), encoded by WP_009678300.1.
- Formaldehyde + H2O + Nicotinamide adenine dinucleotide => Formate + 2 H+ + Nicotinamide adenine dinucleotide - reduced in the cytosol. Aldehyde dehydrogenase  formaldehyde  NAD (EC 1.2.1.46), encoded by WP_009679920.1 or WP_009680168.1 or WP_009680656.1 or WP_009680820.1.
- ATP + Coenzyme A + Formate => AMP + Formyl-CoA + Diphosphate in the cytosol. FORMCOAL, no gene assigned.
- Formyl-CoA + H2O => Coenzyme A + Formate + H+ in the cytosol. Formyl coa hydrolase (EC 3.1.2.10), encoded by WP_009678112.1.